# One carbon pool by folate - Caldicellulosiruptor owensensis
KEGG pathway cow00670
Organism: Caldicellulosiruptor owensensis (Prokaryotes > Bacteria > other Bacillota > Caldicellulosiruptor)
Derived from the reference map by orthology, which does not show that the pathway is active here.
Class: Metabolism > Metabolism of cofactors and vitamins

C1-unit interconversion, prokaryotes (module M00140, complete in this genome):
(1) Tetrahydrofolate <=> 5,10-Methylenetetrahydrofolate. 5,10-Methylenetetrahydrofolate + Glycine + H2O <=> Tetrahydrofolate + L-Serine (R00945, EC 2.1.2.1). Catalysed by glycine hydroxymethyltransferase: Calow_0877.
(2) 5,10-Methylenetetrahydrofolate <=> 5,10-Methenyltetrahydrofolate. 5,10-Methylenetetrahydrofolate + NADP+ <=> 5,10-Methenyltetrahydrofolate + NADPH (R01220, EC 1.5.1.5). Catalysed by methylenetetrahydrofolate dehydrogenase (NADP+) / methenyltetrahydrofolate cyclohydrolase: Calow_0766.
(3) 5,10-Methenyltetrahydrofolate <=> 10-Formyltetrahydrofolate. 5,10-Methenyltetrahydrofolate + H2O <=> 10-Formyltetrahydrofolate + H+ (R01655, EC 3.5.4.9). Catalysed by methylenetetrahydrofolate dehydrogenase (NADP+) / methenyltetrahydrofolate cyclohydrolase: Calow_0766.
(4) 10-Formyltetrahydrofolate <=> Tetrahydrofolate. Tetrahydrofolate + Formate + ATP <=> ADP + Orthophosphate + 10-Formyltetrahydrofolate (R00943, EC 6.3.4.3). Catalysed by formate--tetrahydrofolate ligase: Calow_1894.

Methionine degradation (module M00035, partly present):
(1) L-Methionine => S-Adenosyl-L-methionine. Orthophosphate + Diphosphate + S-Adenosyl-L-methionine <=> ATP + L-Methionine + H2O (R00177, EC 2.5.1.6). Catalysed by S-adenosylmethionine synthetase: Calow_0547.
(2) S-Adenosyl-L-methionine => S-Adenosyl-L-homocysteine. Reaction R04858. No gene is listed for this step.
(3) S-Adenosyl-L-homocysteine => L-Homocysteine. S-Adenosyl-L-homocysteine + H2O <=> Adenosine + L-Homocysteine (R00192, EC 3.13.2.1). Catalysed by adenosylhomocysteinase: Calow_0723.
(4) L-Serine + L-Homocysteine => L-Cystathionine. Reaction R01290. No gene is listed for this step.

Further reactions:
  5-Methyltetrahydrofolate <=> Tetrahydrofolate. 5-Methyltetrahydrofolate + L-Homocysteine <=> Tetrahydrofolate + L-Methionine (R00946, EC 2.1.1.13). Catalysed by methionine synthase / methylenetetrahydrofolate reductase (NADH): Calow_0217.
  5,10-Methylenetetrahydrofolate <=> Tetrahydrofolate. 5,10-Methylenetetrahydrofolate + dUMP + NADPH + H+ <=> Tetrahydrofolate + dTMP + NADP+ (R06613, EC 2.1.1.148). Catalysed by thymidylate synthase (FAD): Calow_1730.
  5,10-Methylenetetrahydrofolate => 5-Methyltetrahydrofolate. 5-Methyltetrahydrofolate + NAD+ <=> 5,10-Methylenetetrahydrofolate + NADH + H+ (R07168, EC 1.5.1.54). Catalysed by methionine synthase / methylenetetrahydrofolate reductase (NADH): Calow_0217.
  Folinic acid => 5,10-Methenyltetrahydrofolate. ATP + Folinic acid + H+ <=> ADP + Orthophosphate + 5,10-Methenyltetrahydrofolate (R02301, EC 6.3.3.2). Catalysed by 5-formyltetrahydrofolate cyclo-ligase: Calow_1051.
  5,10-Methenyltetrahydrofolate => Tetrahydrofolate. 5'-Phosphoribosylglycinamide + 5,10-Methenyltetrahydrofolate + H2O <=> 5'-Phosphoribosyl-N-formylglycinamide + Tetrahydrofolate (R04326, EC 2.1.2.2). Catalysed by phosphoribosylglycinamide formyltransferase 1: Calow_1225.
  10-Formyltetrahydrofolate <=> Tetrahydrofolate. 10-Formyltetrahydrofolate + 5'-Phosphoribosylglycinamide <=> Tetrahydrofolate + 5'-Phosphoribosyl-N-formylglycinamide (R04325, EC 2.1.2.2). Catalysed by phosphoribosylglycinamide formyltransferase 1: Calow_1225.
  10-Formyltetrahydrofolate <=> Tetrahydrofolate. 10-Formyltetrahydrofolate + 1-(5'-Phosphoribosyl)-5-amino-4-imidazolecarboxamide <=> Tetrahydrofolate + 1-(5'-Phosphoribosyl)-5-formamido-4-imidazolecarboxamide (R04560, EC 2.1.2.3). Catalysed by phosphoribosylaminoimidazolecarboxamide formyltransferase / IMP cyclohydrolase: Calow_1224.

Other genes on the map:
  Calow_0564: dihydrolipoamide dehydrogenase [K00382; EC 1.8.1.4]

Modules complete in this genome:
  C1-unit interconversion, prokaryotes (M00140)
